Organism: Flavobacterium sandaracinum. Proteins placed by automatic annotation (unreviewed entries).

Sub-pathway: (S)-tetrahydrodipicolinate from L-aspartate
Step 1 of 4: aspartate kinase (EC 2.7.2.4). Genes: E0F91_06485 (A0A4R5CWJ9)
  L-aspartate + ATP = 4-phospho-L-aspartate + ADP [RHEA:23776]
Step 1 of 4: aspartate kinase (EC 2.7.2.4); homoserine dehydrogenase (EC 1.1.1.3). Genes: thrA (E0F91_03365, A0A4R5D5I0)
  L-aspartate + ATP = 4-phospho-L-aspartate + ADP [RHEA:23776]
  L-homoserine + NADP(+) = L-aspartate 4-semialdehyde + NADPH + H(+) [RHEA:15761]
  L-homoserine + NAD(+) = L-aspartate 4-semialdehyde + NADH + H(+) [RHEA:15757]
Step 2 of 4: aspartate-semialdehyde dehydrogenase (EC 1.2.1.11). Genes: asd (E0F91_04795, A0A4R5D3W3)
  L-aspartate 4-semialdehyde + phosphate + NADP(+) = 4-phospho-L-aspartate + NADPH + H(+) [RHEA:24284]
Step 3 of 4: 4-hydroxy-tetrahydrodipicolinate synthase (EC 4.3.3.7). Genes: dapA (E0F91_02160, A0A4R5D994)
  L-aspartate 4-semialdehyde + pyruvate = (2S,4S)-4-hydroxy-2,3,4,5-tetrahydrodipicolinate + H2O + H(+) [RHEA:34171]
Step 4 of 4: 4-hydroxy-tetrahydrodipicolinate reductase (EC 1.17.1.8). Genes: dapB (E0F91_14850, A0A4R5CTR0)
  (S)-2,3,4,5-tetrahydrodipicolinate + NAD(+) + H2O = (2S,4S)-4-hydroxy-2,3,4,5-tetrahydrodipicolinate + NADH + H(+) [RHEA:35323]
  (S)-2,3,4,5-tetrahydrodipicolinate + NADP(+) + H2O = (2S,4S)-4-hydroxy-2,3,4,5-tetrahydrodipicolinate + NADPH + H(+) [RHEA:35331]

Sub-pathway: DL-2,6-diaminopimelate from LL-2,6-diaminopimelate
Step 1 of 1: diaminopimelate epimerase (EC 5.1.1.7). Genes: dapF (E0F91_07975, A0A4R5CVR9)
  (2S,6S)-2,6-diaminopimelate = meso-2,6-diaminopimelate [RHEA:15393]

Sub-pathway: L-lysine from DL-2,6-diaminopimelate
Step 1 of 1: diaminopimelate decarboxylase (EC 4.1.1.20). Genes: lysA (E0F91_04405, A0A4V2Z211)
  meso-2,6-diaminopimelate + H(+) = L-lysine + CO2 [RHEA:15101]

Pathway: L-lysine biosynthesis via DAP pathway (amino-acid biosynthesis) in Flavobacterium sandaracinum.
